A KEGG organism pathway
Organism: Lawsonella clevelandensis (Prokaryotes > Bacteria > Actinomycetota > Lawsonella)
The steps and any description are KEGG's general ones. This genome's genes are matched to them by orthology.

Reaction sequence 1
1) L-Aspartate => 4-Phospho-L-aspartate. ATP + L-Aspartate <=> ADP + 4-Phospho-L-aspartate (R00480, EC 2.7.2.4). Catalysed by aspartate kinase: AL705_05660.
2) 4-Phospho-L-aspartate => L-Aspartate 4-semialdehyde. L-Aspartate 4-semialdehyde + Orthophosphate + NADP+ <=> 4-Phospho-L-aspartate + NADPH + H+ (R02291, EC 1.2.1.11). Catalysed by aspartate-semialdehyde dehydrogenase: AL705_05665.
3) L-Aspartate 4-semialdehyde => (2S,4S)-4-Hydroxy-2,3,4,5-tetrahydrodipicolinate. L-Aspartate 4-semialdehyde + Pyruvate <=> (2S,4S)-4-Hydroxy-2,3,4,5-tetrahydrodipicolinate + H2O (R10147, EC 4.3.3.7). Catalysed by 4-hydroxy-tetrahydrodipicolinate synthase: AL705_00940.
4) (2S,4S)-4-Hydroxy-2,3,4,5-tetrahydrodipicolinate => 2,3,4,5-Tetrahydrodipicolinate. 2,3,4,5-Tetrahydrodipicolinate + NAD+ + H2O <=> (2S,4S)-4-Hydroxy-2,3,4,5-tetrahydrodipicolinate + NADH + H+ (R04198, EC 1.17.1.8). Catalysed by 4-hydroxy-tetrahydrodipicolinate reductase: AL705_00950. Alternatively: 2,3,4,5-Tetrahydrodipicolinate + NADP+ + H2O <=> (2S,4S)-4-Hydroxy-2,3,4,5-tetrahydrodipicolinate + NADPH + H+ (R04199, EC 1.17.1.8). Catalysed by 4-hydroxy-tetrahydrodipicolinate reductase: AL705_00950.
5) 2,3,4,5-Tetrahydrodipicolinate => N-Succinyl-2-L-amino-6-oxoheptanedioate. Succinyl-CoA + 2,3,4,5-Tetrahydrodipicolinate + H2O <=> CoA + N-Succinyl-2-L-amino-6-oxoheptanedioate (R04365, EC 2.3.1.117). Catalysed by 2,3,4,5-tetrahydropyridine-2,6-dicarboxylate N-succinyltransferase: AL705_01780.
6) N-Succinyl-2-L-amino-6-oxoheptanedioate <=> N-Succinyl-LL-2,6-diaminoheptanedioate. N-Succinyl-LL-2,6-diaminoheptanedioate + 2-Oxoglutarate <=> N-Succinyl-2-L-amino-6-oxoheptanedioate + L-Glutamate (R04475, EC 2.6.1.17). Catalysed by acetylornithine/N-succinyldiaminopimelate aminotransferase: AL705_08125.
7) N-Succinyl-LL-2,6-diaminoheptanedioate => LL-2,6-Diaminoheptanedioate. N-Succinyl-LL-2,6-diaminoheptanedioate + H2O <=> Succinate + LL-2,6-Diaminoheptanedioate (R02734, EC 3.5.1.18). Catalysed by succinyl-diaminopimelate desuccinylase: AL705_01775.
8) LL-2,6-Diaminoheptanedioate <=> meso-2,6-Diaminoheptanedioate (R02735, EC 5.1.1.7). Catalysed by diaminopimelate epimerase: AL705_00845.
9) meso-2,6-Diaminoheptanedioate => L-Lysine. meso-2,6-Diaminoheptanedioate <=> L-Lysine + CO2 (R00451, EC 4.1.1.20). Catalysed by diaminopimelate decarboxylase: AL705_01615.

Further reactions
L-2-Amino-6-oxoheptanedioate <=> meso-2,6-Diaminoheptanedioate. meso-2,6-Diaminoheptanedioate + NADP+ + H2O <=> L-2-Amino-6-oxoheptanedioate + Ammonia + NADPH + H+ (R02755, EC 1.4.1.16). Catalysed by diaminopimelate dehydrogenase: AL705_02055.
meso-2,6-Diaminoheptanedioate => UDP-N-acetylmuramoyl-L-alanyl-gamma-D-glutamyl-meso-2,6-diaminopimelate. ATP + UDP-N-acetylmuramoyl-L-alanyl-D-glutamate + meso-2,6-Diaminoheptanedioate <=> ADP + Orthophosphate + UDP-N-acetylmuramoyl-L-alanyl-gamma-D-glutamyl-meso-2,6-diaminopimelate (R02788, EC 6.3.2.13). Catalysed by UDP-N-acetylmuramoyl-L-alanyl-D-glutamate--2,6-diaminopimelate ligase: AL705_07755.
UDP-N-acetylmuramoyl-L-alanyl-gamma-D-glutamyl-meso-2,6-diaminopimelate => UDP-N-acetylmuramoyl-L-alanyl-D-glutamyl-6-carboxy-L-lysyl-D-alanyl-D-alanine. ATP + UDP-N-acetylmuramoyl-L-alanyl-gamma-D-glutamyl-meso-2,6-diaminopimelate + D-Alanyl-D-alanine <=> ADP + Orthophosphate + UDP-N-acetylmuramoyl-L-alanyl-D-glutamyl-6-carboxy-L-lysyl-D-alanyl-D-alanine (R04617, EC 6.3.2.10). Catalysed by UDP-N-acetylmuramoyl-tripeptide--D-alanyl-D-alanine ligase: AL705_07760.
L-Homoserine <=> L-Aspartate 4-semialdehyde. L-Homoserine + NAD+ <=> L-Aspartate 4-semialdehyde + NADH + H+ (R01773, EC 1.1.1.3). Catalysed by homoserine dehydrogenase: AL705_01610.
L-Homoserine <=> L-Aspartate 4-semialdehyde. L-Homoserine + NADP+ <=> L-Aspartate 4-semialdehyde + NADPH + H+ (R01775, EC 1.1.1.3). Catalysed by homoserine dehydrogenase: AL705_01610.

This pathway is Lysine biosynthesis - Lawsonella clevelandensis.
KEGG pathway cbq00300
Class: Metabolism > Amino acid metabolism

Modules complete in this genome
Lysine biosynthesis, DAP dehydrogenase pathway, aspartate => lysine (M00526)
Lysine biosynthesis, succinyl-DAP pathway, aspartate => lysine (M00016)
